Pathway: Monobactam biosynthesis - Desulfurella acetivorans
KEGG pathway dav00261
Organism: Desulfurella acetivorans (Prokaryotes > Bacteria > Campylobacterota > Desulfurella)
Projected from a reference pathway through KEGG orthologs, so not all of it need apply to this organism.
Class: Metabolism > Biosynthesis of other secondary metabolites

Monobactams are beta-lactam antibiotics containing a monocyclic beta-lactam nucleus, which is structurally different from penicillin and cephalosporin core structures with another fused ring. This diagram shows biosynthesis of nocardicin A, a naturally occurring monobactam, via the pentapeptide formed by condensation of L-4-hydroxyphenylglycine (L-pHPG), L-arginine and L-serine. Other naturally occurring monobactams are also shown but the biosynthetic pathway is not yet fully characterized. Sulfazecin and other 3-aminomonobactamic acid derivatives are derived from serine or threonine, and tabtoxinine-beta-lactam is a phytotoxin. Aztreonam, a synthetic monobactam originally isolated as SQ 26,180 from Chromobacterium violaceum, is the first clinically used monobactam.

Reactions:
* L-Aspartate => 4-Phospho-L-aspartate. ATP + L-Aspartate <=> ADP + 4-Phospho-L-aspartate (R00480, EC 2.7.2.4). Catalysed by aspartate kinase: DESACE_05860.
* Pyruvate + L-Aspartate 4-semialdehyde => (2S,4S)-4-Hydroxy-2,3,4,5-tetrahydrodipicolinate. L-Aspartate 4-semialdehyde + Pyruvate <=> (2S,4S)-4-Hydroxy-2,3,4,5-tetrahydrodipicolinate + H2O (R10147, EC 4.3.3.7). Catalysed by 4-hydroxy-tetrahydrodipicolinate synthase: DESACE_00120.
* (2S,4S)-4-Hydroxy-2,3,4,5-tetrahydrodipicolinate => 2,3,4,5-Tetrahydrodipicolinate. 2,3,4,5-Tetrahydrodipicolinate + NAD+ + H2O <=> (2S,4S)-4-Hydroxy-2,3,4,5-tetrahydrodipicolinate + NADH + H+ (R04198, EC 1.17.1.8). Catalysed by 4-hydroxy-tetrahydrodipicolinate reductase: DESACE_00125.
* (2S,4S)-4-Hydroxy-2,3,4,5-tetrahydrodipicolinate => 2,3,4,5-Tetrahydrodipicolinate. 2,3,4,5-Tetrahydrodipicolinate + NADP+ + H2O <=> (2S,4S)-4-Hydroxy-2,3,4,5-tetrahydrodipicolinate + NADPH + H+ (R04199, EC 1.17.1.8). Catalysed by 4-hydroxy-tetrahydrodipicolinate reductase: DESACE_00125.

Other genes on the map:
* DESACE_08660: semialdehyde dehydrogenase [K00133; EC 1.2.1.11]
